MapMan bin: Coenzyme metabolism > iron-sulfur cluster assembly machinery > plastid-to-cytosol iron-sulfur cluster transfer > transfer factor (NEET)
Species: Triticum aestivum
Database: MapMan bin assignment (PLAZA 5.0)
Identifier: 7.11.4.1
Parent bin: Coenzyme metabolism > iron-sulfur cluster assembly machinery > plastid-to-cytosol iron-sulfur cluster transfer

Genes assigned to this bin (2):
- LOC123112698 (CDGSH iron-sulfur domain-containing protein NEET-like)
- TraesCS5A03G0733100
